MapMan bin: Cell cycle organisation > mitosis and meiosis > meiotic recombination > meiotic double strand break processing > ssDNA endonuclease (COM1/SAE2)
Species: Oryza alta
Database: MapMan bin assignment (PLAZA 5.0)
Identifier: 13.3.5.3.3
Parent bin: Cell cycle organisation > mitosis and meiosis > meiotic recombination > meiotic double strand break processing

Genes assigned to this bin (3):
- GWHGAZTO088374
- GWHGAZTO088373
- GWHGAZTO039641
